Carbohydrate-active enzymes of one genome, by CAZy family (locus or protein name [GenBank protein]).
Glycoside Hydrolases (GH) in 13 proteins; GlycosylTransferases (GT) in 18 proteins; Carbohydrate Esterases (CE) in 2 proteins; Carbohydrate-Binding Modules (CBM) in 4 proteins

GH3
  LP422_16115 [UUZ44111.2]
GH13
  LP422_14170 [WKV16735.1]
  LP422_06220 [UUZ45644.2]
  LP422_13890 (TreS) [WKV15694.1]
GH25
  LP422_23925 [WKV15807.1]
GH77
  LP422_04940 (MalQ) [WKV16341.1]
GH184
  LP422_05090 [UUZ45493.2]
GHnc
  LP422_22000 [WKV16200.1]
  LP422_23485 [WKV15647.1]
  LP422_24030 (fragment) [WKV15856.1]
GT2
  LP422_15190 [WKV15769.1]
GT4
  LP422_12290 [UUZ43671.2]
  LP422_23885 [WKV15792.1]
  LP422_02195 (MshA) [UUZ45133.2]
  LP422_11790 [UUZ43620.2]
  LP422_05750 [UUZ45584.2]
  LP422_21940 (fragment) [WKV16175.1]
  LP422_23315 (fragment) [WKV15544.1]
  LP422_11430 (GlgA) [WKV15520.1]
GT20
  LP422_02315 [WKV16197.1]
GT28
  LP422_09960 (fragment) [UUZ46112.2]
GT35
  LP422_06225 (GlgP) [WKV16407.1]
GT39
  LP422_03550 [WKV16254.1]
GT51
  LP422_21445 [UUZ44808.2]
GT87
  LP422_00530 [UUZ44922.2]
GT119
  LP422_00280 [WKV16109.1]
  LP422_07985 (FtsW) [UUZ45842.2]
GTnc
  LP422_15130 [UUZ43993.2]
CE9
  LP422_16470 (NagA) [UUZ44151.2]
CE14
  LP422_16210 (McA) [WKV16744.1]
CBM48+GH13
  LP422_06230 (GlgX) [UUZ46274.2]
  LP422_22595 (GlgB) [WKV16406.1]
CBM50
  LP422_14950 [UUZ43967.2]
CBM50+CBM50+CBM50+GH23
  LP422_23055 [WKV16596.1]

Name of this entry: Janibacter limosus P1(28)-3.